Organism: Ulvibacter litoralis. Proteins placed by automatic annotation (unreviewed entries).

Other members. Genes: lspA (SAMN05421855_101678, A0A1G7D1Q2)

Pathway: lipoprotein biosynthesis (signal peptide cleavage) (protein modification) in Ulvibacter litoralis.
